AGORA2 Mycoplasma hyopneumoniae 168 L: NAD metabolism
Organism: Mycoplasma hyopneumoniae 168 L
9 reactions and 10 genes.
Reactions are grouped by the subsystem they have in other AGORA2 strains.

- ATP + H+ + NMN -> NAD+ + Diphosphate in the cytoplasm. nicotinamide-nucleotide adenylyltransferase (EC 2.7.7.1, 2.7.7.18), encoded by WP_014579895.1 or MHP168L_RS02605.
- ADP + H+ + NMN -> ATP + N-Ribosylnicotinamide in the cytoplasm. NMN phosphatase (EC 3.1.3.2), encoded by MHP168L_RS01600.
- phosphate + N-Ribosylnicotinamide <-> H+ + Nicotinamide + alpha-D-Ribose 1-phosphate in the cytoplasm. Purine-Nucleoside Phosphorylase (EC 2.4.2.-, 2.4.2.1), encoded by MHP168L_RS00415 or WP_014579579.1.
- H+ + Nicotinate + alpha-D-Ribose 1-phosphate <-> Nicotinate D-ribonucleoside + phosphate in the cytoplasm. nucleotide phosphatase (EC 2.4.2.1), encoded by MHP168L_RS00415 or WP_014579579.1.
- ATP + Deamino-NAD+ + Ammonium -> AMP + H+ + NAD+ + Diphosphate in the cytoplasm. NAD synthase (nh3) (EC 6.3.1.5, 6.3.5.1), encoded by 1116211.4.544.peg.
- H+ + Nicotinate + 5-Phospho-alpha-D-ribose 1-diphosphate -> Nicotinate D-ribonucleotide + Diphosphate in the cytoplasm. NAPRTase (EC 2.4.2.11), encoded by MHP168L_RS02155 or WP_014579832.1.
- ATP + H+ + Nicotinate D-ribonucleotide -> Deamino-NAD+ + Diphosphate in the cytoplasm. Nicotinate-Nucleotide Adenylyltransferase (EC 2.7.7.1, 2.7.7.18), encoded by 1116211.4.547_4.peg.
- 5,6-Dimethylbenzimidazole + Nicotinate D-ribonucleotide -> N1-(5-Phospho-alpha-D-ribosyl)-5,6-dimethylbenzimidazole + H+ + Nicotinate in the cytoplasm. Nicotinate-nucleotide dimethylbenzimidazole phosphoribosyltransferase (EC 2.4.2.21), no gene assigned.
- H2O + Nicotinate D-ribonucleotide -> Nicotinate D-ribonucleoside + phosphate in the cytoplasm. Nicotinate D-Ribonucleotide Phosphohydrolase (EC 3.1.3.-, 3.1.3.5), encoded by MHP168L_RS03355.